Organism: Microvirga subterranea. Proteins placed by automatic annotation (unreviewed entries).

Member: anhydro-N-acetylmuramic acid kinase (EC 2.7.1.170). Genes: anmK (DES45_10154, A0A370HTF1)
  1,6-anhydro-N-acetyl-beta-muramate + ATP + H2O = N-acetyl-D-muramate 6-phosphate + ADP + H(+) [RHEA:24952]
Member: N-acetylmuramic acid 6-phosphate etherase (EC 4.2.1.126). Genes: murQ (DES45_10156, A0A370HU28)
  N-acetyl-D-muramate 6-phosphate + H2O = N-acetyl-D-glucosamine 6-phosphate + (R)-lactate [RHEA:26410]

Pathway: peptidoglycan recycling (cell wall biogenesis) in Microvirga subterranea.
